GMP biosynthesis in Siminovitchia fortis

Class: Purine metabolism. Proteins placed by automatic annotation (unreviewed entries).

Sub-pathway: GMP from XMP (L-Gln route)
Step 1 of 1: GMP synthase (glutamine-hydrolyzing) (EC 6.3.5.2). Genes: guaA (D4N35_017270, A0A443IIY8)
  XMP + L-glutamine + ATP + H2O = GMP + L-glutamate + AMP + diphosphate + 2 H(+) [RHEA:11680]
